Organism: Haloechinothrix alba. Proteins placed by automatic annotation (unreviewed entries).

Sub-pathway: UDP-N-acetyl-alpha-D-glucosamine from N-acetyl-alpha-D-glucosamine 1-phosphate
Step 1 of 1: UDP-N-acetylglucosamine diphosphorylase (EC 2.7.7.23); glucosamine-1-phosphate N-acetyltransferase (EC 2.3.1.157). Genes: glmU (SAMN06265360_102148, A0A238VF62)
  N-acetyl-alpha-D-glucosamine 1-phosphate + UTP + H(+) = UDP-N-acetyl-alpha-D-glucosamine + diphosphate [RHEA:13509]
  alpha-D-glucosamine 1-phosphate + acetyl-CoA = N-acetyl-alpha-D-glucosamine 1-phosphate + CoA + H(+) [RHEA:13725]

Pathway: UDP-N-acetyl-alpha-D-glucosamine biosynthesis (nucleotide-sugar biosynthesis) in Haloechinothrix alba.
